A KEGG organism pathway
Organism: Neisseria zalophi (Prokaryotes > Bacteria > Betaproteobacteria > Neisseria)
Derived from the reference map by orthology, which does not show that the pathway is active here.
Only part of this genome's gene assignments is listed here.

## Interactions and regulation (reference wiring, genes placed by orthology)
* Key: -> activation, -| inhibition, => induced expression, =| repressed expression, --- binding, -+- dissociation, ..> indirect effect, -/- lost interaction, ... state change.
* D-Mannose is linked to D0T92_03010 [manXa] (relation type not given)
* D0T92_03010 [manXa] is linked to D-Mannose 6-phosphate (relation type not given)
* Nitrogen is linked to ptsN (relation type not given)

## Genes
* D0T92_03010: PTS mannose transporter subunit IIA [K02793; EC 2.7.1.191]
* ptsN (D0T92_05915): nitrogen PTS system EIIA component [K02806; EC 2.7.1.-]
* ptsP (D0T92_03000): phosphoenolpyruvate--protein phosphotransferase [K08483; EC 2.7.3.9]

Name of this pathway: Phosphotransferase system (PTS) - Neisseria zalophi
KEGG pathway nzl02060
Class: Environmental Information Processing > Membrane transport
